Glycine, serine and threonine metabolism - Kueselia aquadivae
KEGG pathway kad00260
Organism: Kueselia aquadivae (Prokaryotes > Bacteria > Planctomycetota > Kueselia)
Derived from the reference map by orthology, which does not show that the pathway is active here.
Only part of this genome's gene assignments is listed here.
Class: Metabolism > Amino acid metabolism

Reactions:
L-Threonine <=> Glycine. L-Threonine <=> Glycine + Acetaldehyde (R00751, EC 4.1.2.48). Catalysed by threonine aldolase: ltaE (EP7_004505).
Glycine <=> L-Allothreonine. L-Allothreonine <=> Glycine + Acetaldehyde (R06171, EC 4.1.2.48). Catalysed by threonine aldolase: ltaE.
